Pathway: Phosphotransferase system (PTS) - Mycoplasmopsis equigenitalium
KEGG pathway meqi02060
Organism: Mycoplasmopsis equigenitalium (Prokaryotes > Bacteria > Mycoplasmatota > Mycoplasmopsis)
Derived from the reference map by orthology, which does not show that the pathway is active here.
Only part of this genome's gene assignments is listed here.
Class: Environmental Information Processing > Membrane transport

Genes
  NPA09_00540: fructose-specific PTS transporter subunit EIIC [K02770; EC 2.7.1.202]
  ptsP (NPA09_01920): phosphoenolpyruvate-protein phosphotransferase (PTS system enzyme I) [K08483; EC 2.7.3.9]
